Glutathione metabolism in Stutzerimonas degradans

Class: Sulfur metabolism. Proteins placed by automatic annotation (unreviewed entries).

Member: glutathione gamma-glutamate hydrolase (EC 3.4.19.13); gamma-glutamyltransferase (EC 2.3.2.2). Genes: ggt (CXK95_14820, A0A8E2U0W1)
  glutathione + H2O = L-cysteinylglycine + L-glutamate [RHEA:28807]
  an N-terminal (5-L-glutamyl)-[peptide] + an alpha-amino acid = 5-L-glutamyl amino acid + an N-terminal L-alpha-aminoacyl-[peptide] [RHEA:23904]
  an S-substituted glutathione + H2O = an S-substituted L-cysteinylglycine + L-glutamate [RHEA:59468]
